L-leucine biosynthesis in Alloyangia pacifica

Class: Amino-acid biosynthesis. Proteins placed by automatic annotation (unreviewed entries).

Sub-pathway: L-leucine from 3-methyl-2-oxobutanoate
Step 1 of 4: 2-isopropylmalate synthase (EC 2.3.3.13). Genes: leuA (SAMN04488050_107146, A0A1I6U4K8)
  3-methyl-2-oxobutanoate + acetyl-CoA + H2O = (2S)-2-isopropylmalate + CoA + H(+) [RHEA:21524]
Step 2 of 4: 3-isopropylmalate dehydratase (EC 4.2.1.33). Genes: leuC (SAMN04488050_110255, A0A1I6VCN2), leuD (SAMN04488050_110256, A0A1I6VD91)
  (2R,3S)-3-isopropylmalate = (2S)-2-isopropylmalate [RHEA:32287]
Step 3 of 4: 3-isopropylmalate dehydrogenase (EC 1.1.1.85). Genes: leuB (SAMN04488050_110261, A0A1I6VD11)
  (2R,3S)-3-isopropylmalate + NAD(+) = 4-methyl-2-oxopentanoate + CO2 + NADH [RHEA:32271]
Step 4 of 4: branched-chain-amino-acid transaminase (EC 2.6.1.42). Genes: ilvE (SAMN04488050_106286, A0A1I6TR24)
  L-leucine + 2-oxoglutarate = 4-methyl-2-oxopentanoate + L-glutamate [RHEA:18321]
  L-valine + 2-oxoglutarate = 3-methyl-2-oxobutanoate + L-glutamate [RHEA:24813]
  L-isoleucine + 2-oxoglutarate = (S)-3-methyl-2-oxopentanoate + L-glutamate [RHEA:24801]
